One subsystem of Path2Models BMID000000142200, a genome-scale metabolic model of Amphimedon queenslandica: 3 reactions and 4 genes.
The model assigns no subsystems; reactions are grouped by the KEGG pathway of their KEGG reaction, so a group may be only a fragment of its pathway. Arrows are two-way because the pipeline did not curate directions.

reaction | equation | compartment | EC | gene rule | PMID
alpha-N-Acetyl-D-galactosaminide N-acetylgalactosaminohydrolase | H2O + N-acetyl-alpha-D-galactosaminyl-(1->3)-N-acetyl-beta-D-galactosaminyl-(1->3)-alpha-D-galactosyl-(1->4)-beta-D-galactosyl-(1->4)-beta-D-glucosyl-(1<->1)-ceramide <-> N-acetyl-D-galactosamine + N-acetyl-beta-D-galactosaminyl-(1->3)-alpha-D-galactosyl-(1->4)-beta-D-galactosyl-(1->4)-beta-D-glucosyl-(1<->1)-ceramide | intracellular | 3.2.1.49 | LOC100636085 | -
Trihexosylceramide N-acetylhexosaminohydrolase | H2O + N-acetyl-beta-D-galactosaminyl-(1->3)-alpha-D-galactosyl-(1->4)-beta-D-galactosyl-(1->4)-beta-D-glucosyl-(1<->1)-ceramide <-> N-acetyl-D-galactosamine + alpha-D-galactosyl-(1->4)-beta-D-galactosyl-(1->4)-D-glucosyl-(1<->1)-ceramide | intracellular | 3.2.1.52 | LOC100640844 or LOC100640844 | -
Trihexosylceramide galactohydrolase | lactosyl-N-acylsphingosine + D-galactopyranose <-> H2O + alpha-D-galactosyl-(1->4)-beta-D-galactosyl-(1->4)-D-glucosyl-(1<->1)-ceramide | intracellular | 3.2.1.22, 3.2.1.47 | LOC100639143 or LOC100641521 | -

Subsystem: Glycosphingolipid biosynthesis - globo series